# Protein biosynthesis > ribosome biogenesis > small ribosomal subunit (SSU) > SSU proteome > component RPS18

Organism: Sorghum bicolor
Source: MapMan bin assignment (PLAZA 5.0)

Genes assigned to this bin (2):
- LOC8060714 (40S ribosomal protein S18)
- LOC8061179 (40S ribosomal protein S18)

Identifier: 17.1.3.1.20
Parent bin: Protein biosynthesis > ribosome biogenesis > small ribosomal subunit (SSU) > SSU proteome
